Path2Models BMID000000140689: Biosynthesis of ansamycins
Organism: Uncultured termite group 1 bacterium phylotype Rs-D17
1 reaction and 2 genes.
The model assigns no subsystems; reactions are grouped by the KEGG pathway of their KEGG reaction, so a group may be only a fragment of its pathway. Arrows are two-way because the pipeline did not curate directions.

1. sedoheptulose-7-phosphate:D-glyceraldehyde-3-phosphate glycolaldehydetransferase (MNXR60191_i), EC 2.2.1.-, 2.2.1.1
   sedoheptulose 7-phosphate(2-) + 1-deoxy-1-imino-D-erythrose 4-phosphate ⇌ 3-amino-3-deoxy-D-fructose 6-phosphate + D-ribose 5-phosphate  (intracellular)
   Genes: TGRD_314 or TGRD_315